Cell division > plastid division > plastidic peptidoglycan system > GlcNAc:UDP-N-acetylmuramic acid pentapeptide-PP-undecaprenol formation > enzyme MraY
Cucumis sativus, MapMan bin assignment (MapMan store resource 536)

Identifier: 13.5.5.3.1
Parent bin: Cell division > plastid division > plastidic peptidoglycan system > GlcNAc:UDP-N-acetylmuramic acid pentapeptide-PP-undecaprenol formation

Genes assigned to this bin (1):
- csav3_1g032660
